Ribosome 30S subunit in Candidatus Dadabacteria bacterium

Genome GCA_014075295.1 (Other_Bacteria); 21 of 21 orthologous groups present.

- RpsA, Ribosomal protein S1 (COG0539): GKS04_01300 (QMU55827.1, 493 aa)
- RpsB, Ribosomal protein S2 (COG0052): GKS04_05725 (QMU56614.1, 309 aa)
- RpsC, Ribosomal protein S3 (COG0092): GKS04_05210 (QMU56523.1, 224 aa)
- RpsD, Ribosomal protein S4 or related protein (COG0522): GKS04_05110 (QMU56506.1, 210 aa)
- RpsE, Ribosomal protein S5 (COG0098): GKS04_05155 (QMU56707.1, 175 aa)
- RpsF, Ribosomal protein S6 (COG0360): GKS04_01780 (QMU55919.1, 176 aa)
- RpsG, Ribosomal protein S7 (COG0049): GKS04_05260 (QMU56532.1, 157 aa)
- RpsH, Ribosomal protein S8 (COG0096): GKS04_05170 (QMU56516.1, 130 aa)
- RpsI, Ribosomal protein S9 (COG0103): GKS04_00875 (QMU55749.1, 133 aa)
- RpsJ, Ribosomal protein S10 (COG0051): GKS04_05245 (QMU56529.1, 105 aa)
- RpsK, Ribosomal protein S11 (COG0100): GKS04_05115 (QMU56507.1, 127 aa)
- RpsL, Ribosomal protein S12 (COG0048): GKS04_05265 (QMU56533.1, 123 aa)
- RpsM, Ribosomal protein S13 (COG0099): GKS04_05120 (QMU56508.1, 127 aa)
- RpsN, Ribosomal protein S14 (COG0199): GKS04_05175 (QMU56517.1, 61 aa)
- RpsO, Ribosomal protein S15P/S13E (COG0184): GKS04_02775 (QMU56100.1, 89 aa)
- RpsP, Ribosomal protein S16 (COG0228): GKS04_00625 (QMU55701.1, 80 aa)
- RpsQ, Ribosomal protein S17 (COG0186): GKS04_05195 (QMU56520.1, 99 aa)
- RpsR, Ribosomal protein S18 (COG0238): GKS04_01775 (QMU55918.1, 80 aa)
- RpsS, Ribosomal protein S19 (COG0185): GKS04_05220 (QMU56525.1, 95 aa)
- RpsT, Ribosomal protein S20 (COG0268): GKS04_03675 (QMU56261.1, 103 aa)
- RpsU, Ribosomal protein S21 (COG0828): GKS04_05890 (QMU56642.1, 60 aa)
